Organism: Schaalia canis. Proteins placed by automatic annotation (unreviewed entries).

Sub-pathway: L-tryptophan from chorismate
Step 4 of 5: indole-3-glycerol-phosphate synthase (EC 4.1.1.48). Genes: trpC (EII11_00770, A0A3P1SIT6)
  1-(2-carboxyphenylamino)-1-deoxy-D-ribulose 5-phosphate + H(+) = (1S,2R)-1-C-(indol-3-yl)glycerol 3-phosphate + CO2 + H2O [RHEA:23476]
Step 5 of 5: tryptophan synthase (EC 4.2.1.20). Genes: trpB (EII11_09225, A0A3P1SCD4)
  (1S,2R)-1-C-(indol-3-yl)glycerol 3-phosphate + L-serine = D-glyceraldehyde 3-phosphate + L-tryptophan + H2O [RHEA:10532]

Pathway: L-tryptophan biosynthesis (amino-acid biosynthesis) in Schaalia canis.
